NAD Metabolism in Nocardia takedensis NBRC 100417
Subsystem of EMBL GEMs Nocardia takedensis NBRC 100417, a genome-scale metabolic model of Nocardia takedensis NBRC 100417. It holds 3 reactions and 2 genes.
The model file names no subsystems; reactions are grouped by the subsystem or pathway that their identifiers have in BiGG, VMH, KEGG or MetaCyc, so a group may be only a fragment of its pathway.

1. Nicotinate-mononucleotide adenylyltransferase (NADS2), EC 6.3.5.1
   ATP + Deamino-NAD+ + L-Glutamine + H2O => AMP + L-Glutamate + H+ + NAD+ + Diphosphate  (cytosol)
   Genes: WP_040710680.1

2. NMN synthetase (NMNS), EC 2.4.2.12
   H+ + Nicotinamide + 5-Phospho-alpha-D-ribose 1-diphosphate => NMN + Diphosphate  (cytosol)
   Genes: WP_040704667.1

3. Nicotinamide ribonucleotide phosphohydrolase (NMNHYD), EC 3.1.3.5
   H2O + NMN => Phosphate + N Ribosylnicotinamide C11H15N2O5  (cytosol)

Genes: WP_040710680.1, WP_040704667.1